A KEGG organism pathway
Organism: Campylobacter californiensis (Prokaryotes > Bacteria > Campylobacterota > Campylobacter)
The steps and any description are KEGG's general ones. This genome's genes are matched to them by orthology.

Reaction sequence 1
1. D-Ribulose 5-phosphate <=> D-Arabinose 5-phosphate. D-Arabinose 5-phosphate <=> D-Ribulose 5-phosphate (R01530, EC 5.3.1.13). Catalysed by arabinose-5-phosphate isomerase: kpsF (CCAL_0037).
2. D-Arabinose 5-phosphate => 3-Deoxy-D-manno-octulosonate 8-phosphate. 3-Deoxy-D-manno-octulosonate 8-phosphate + Orthophosphate <=> Phosphoenolpyruvate + D-Arabinose 5-phosphate + H2O (R03254, EC 2.5.1.55). Catalysed by 2-dehydro-3-deoxyphosphooctonate aldolase (KDO 8-P synthase): kdsA (CCAL_1446).
3. 3-Deoxy-D-manno-octulosonate 8-phosphate => 3-Deoxy-D-manno-octulosonate. 3-Deoxy-D-manno-octulosonate 8-phosphate + H2O <=> 3-Deoxy-D-manno-octulosonate + Orthophosphate (R03350, EC 3.1.3.45). Catalysed by 3-deoxy-D-manno-octulosonate 8-phosphate phosphatase (KDO 8-P phosphatase): kdsC (CCAL_0538).
4. 3-Deoxy-D-manno-octulosonate => CMP-3-deoxy-D-manno-octulosonate. CTP + 3-Deoxy-D-manno-octulosonate <=> Diphosphate + CMP-3-deoxy-D-manno-octulosonate (R03351, EC 2.7.7.38). Catalysed by 3-deoxy-manno-octulosonate cytidylyltransferase (CMP-KDO synthetase): kdsB (CCAL_0665).

Reaction sequence 2
1. UDP-N-acetyl-alpha-D-glucosamine => UDP-2-acetamido-4-dehydro-2,6-dideoxyglucose. UDP-N-acetyl-alpha-D-glucosamine <=> UDP-2-acetamido-4-dehydro-2,6-dideoxyglucose + H2O (R10266, EC 4.2.1.135). Catalysed by UDP-N-acetylglucosamine 4,6-dehydratase: pglF (CCAL_1429).
2. UDP-2-acetamido-4-dehydro-2,6-dideoxyglucose => UDP-2-acetamido-4-amino-2,4,6-trideoxy-alpha-D-glucose. UDP-2-acetamido-4-amino-2,4,6-trideoxy-alpha-D-glucose + 2-Oxoglutarate <=> UDP-2-acetamido-4-dehydro-2,6-dideoxyglucose + L-Glutamate (R04529, EC 2.6.1.34). Catalysed by UDP-N-acetylbacillosamine transaminase: pglE (CCAL_1428).
3. UDP-2-acetamido-4-amino-2,4,6-trideoxy-alpha-D-glucose => UDP-N,N'-diacetylbacillosamine. UDP-2-acetamido-4-amino-2,4,6-trideoxy-alpha-D-glucose + Acetyl-CoA <=> UDP-N,N'-diacetylbacillosamine + CoA (R10099, EC 2.3.1.203). Catalysed by UDP-N-acetylbacillosamine N-acetyltransferase: pglD (CCAL_1427).

Reaction sequence 3 (genes listed for only part of it)
1. UDP-N-acetyl-alpha-D-glucosamine => UDP-2-acetamido-2,6-dideoxy-beta-L-arabino-hexos-4-ulose. UDP-N-acetyl-alpha-D-glucosamine <=> UDP-2-acetamido-2,6-dideoxy-beta-L-arabino-hexos-4-ulose + H2O (R09697, EC 4.2.1.115). Catalysed by UDP-N-acetylglucosamine 4,6-dehydratase: pseB (CCAL_1598).
2. UDP-2-acetamido-2,6-dideoxy-beta-L-arabino-hexos-4-ulose => UDP-4-amino-4,6-dideoxy-N-acetyl-beta-L-altrosamine. UDP-4-amino-4,6-dideoxy-N-acetyl-beta-L-altrosamine + 2-Oxoglutarate <=> UDP-2-acetamido-2,6-dideoxy-beta-L-arabino-hexos-4-ulose + L-Glutamate (R09825, EC 2.6.1.92). Catalysed by UDP-4-amino-4,6-dideoxy-L-N-acetyl-beta-L-altrosamine transaminase: pseC (CCAL_1590).
3. UDP-4-amino-4,6-dideoxy-N-acetyl-beta-L-altrosamine => UDP-2,4-bis(acetamido)-2,4,6-trideoxy-beta-L-altropyranose. UDP-4-amino-4,6-dideoxy-N-acetyl-beta-L-altrosamine + Acetyl-CoA <=> UDP-2,4-bis(acetamido)-2,4,6-trideoxy-beta-L-altropyranose + CoA (R09842, EC 2.3.1.202). Catalysed by UDP-4-amino-4,6-dideoxy-N-acetyl-beta-L-altrosamine N-acetyltransferase: pseH (CCAL_1593).
4. UDP-2,4-bis(acetamido)-2,4,6-trideoxy-beta-L-altropyranose => 2,4-Bis(acetamido)-2,4,6-trideoxy-beta-L-altropyranose. UDP-2,4-bis(acetamido)-2,4,6-trideoxy-beta-L-altropyranose + H2O <=> 2,4-Bis(acetamido)-2,4,6-trideoxy-beta-L-altropyranose + UDP (R09834, EC 3.6.1.57). Catalysed by UDP-2,4-diacetamido-2,4,6-trideoxy-beta-L-altropyranose hydrolase: pseG (CCAL_1592).
5. 2,4-Bis(acetamido)-2,4,6-trideoxy-beta-L-altropyranose => Pseudaminic acid. 2,4-Bis(acetamido)-2,4,6-trideoxy-beta-L-altropyranose + Phosphoenolpyruvate + H2O <=> Pseudaminic acid + Orthophosphate (R09841, EC 2.5.1.97). Catalysed by pseudaminic acid synthase: pseI (CCAL_1596).
6. Pseudaminic acid => CMP-pseudaminic acid. Reaction R09843. No gene is listed for this step.

Reaction sequence 4 (genes listed for only part of it)
1. D-Glucose 1-phosphate => dTDP-glucose. dTTP + D-Glucose 1-phosphate <=> Diphosphate + dTDP-glucose (R02328, EC 2.7.7.24). Catalysed by glucose-1-phosphate thymidylyltransferase: rffH (CCAL_1115).
2. dTDP-glucose => dTDP-4-oxo-6-deoxy-D-glucose. dTDP-glucose <=> dTDP-4-oxo-6-deoxy-D-glucose + H2O (R06513, EC 4.2.1.46). Catalysed by dTDP-glucose 4,6-dehydratase: rffG (CCAL_1114).
3. dTDP-4-oxo-6-deoxy-D-glucose => dTDP-4-amino-4,6-dideoxy-D-galactose. dTDP-4-amino-4,6-dideoxy-D-galactose + 2-Oxoglutarate <=> dTDP-4-oxo-6-deoxy-D-glucose + L-Glutamate (R04438, EC 2.6.1.59). Catalysed by dTDP-4-amino-4,6-dideoxygalactose transaminase: rffA (CCAL_1110).
4. dTDP-4-amino-4,6-dideoxy-D-galactose => dTDP-4-acetamido-4,6-dideoxy-alpha-D-galactose. Reaction R10142. No gene is listed for this step.

Reaction sequence 5 (genes listed for only part of it)
1. UDP-N-acetyl-alpha-D-glucosamine => UDP-N-acetyl-2-amino-2-deoxy-D-glucuronate. UDP-N-acetyl-alpha-D-glucosamine + 2 NAD+ + H2O <=> UDP-N-acetyl-2-amino-2-deoxy-D-glucuronate + 2 NADH + 2 H+ (R00421, EC 1.1.1.136). Catalysed by UDP-N-acetyl-D-glucosamine/UDP-N-acetyl-D-galactosamine dehydrogenase: CCAL_1414.
2. UDP-N-acetyl-2-amino-2-deoxy-D-glucuronate <=> UDP-N-acetyl-D-galactosaminuronic acid. Reaction R08706. No gene is listed for this step.
3. From the substrate of step 1: UDP-N-acetyl-alpha-D-glucosamine => UDP-N-acetyl-D-galactosamine. Reaction R00418. No gene is listed for this step.
4. UDP-N-acetyl-D-galactosamine => UDP-N-acetyl-D-galactosaminuronic acid. UDP-N-acetyl-D-galactosamine + 2 NAD+ + H2O <=> UDP-N-acetyl-D-galactosaminuronic acid + 2 NADH + 2 H+ (R06894, EC 1.1.1.-). Catalysed by UDP-N-acetyl-D-glucosamine/UDP-N-acetyl-D-galactosamine dehydrogenase: CCAL_1414.

Further reactions
* UDP-N-acetyl-alpha-D-glucosamine <=> UDP-N-acetyl-D-mannosamine (R00420, EC 5.1.3.14). Catalysed by UDP-N-acetylglucosamine 2-epimerase (non-hydrolysing): rffE (CCAL_1117).
* D-Glucose 1-phosphate <=> UDP-glucose. UTP + D-Glucose 1-phosphate <=> Diphosphate + UDP-glucose (R00289, EC 2.7.7.9). Catalysed by UTP--glucose-1-phosphate uridylyltransferase: galU (CCAL_1392).
* N-Acetyl-alpha-D-glucosamine 1-phosphate => UDP-N-acetyl-alpha-D-glucosamine. UTP + N-Acetyl-alpha-D-glucosamine 1-phosphate <=> Diphosphate + UDP-N-acetyl-alpha-D-glucosamine (R00416, EC 2.7.7.23). Catalysed by bifunctional UDP-N-acetylglucosamine pyrophosphorylase / glucosamine-1-phosphate N-acetyltransferase: glmU (CCAL_0781).

Name of this pathway: O-Antigen nucleotide sugar biosynthesis - Campylobacter californiensis
KEGG pathway ccaq00541
Class: Metabolism > Glycan biosynthesis and metabolism

Modules complete in this genome
* CMP-KDO biosynthesis, ribulose-5P => CMP-KDO (M00063)
* UDP-BacNAc4NAc biosynthesis, UDP-GlcNAc => UDP-BacNAc4NAc (M01010)
* UDP-ManNAcA biosynthesis, UDP-GlcNAc => UDP-ManNAcA (M01014)
